One subsystem of 1776387.3 (emmamglass/ProbioticsAndWomensHealth), a genome-scale metabolic model of Peptoniphilus raoultii: 61 reactions and 58 genes.
The model file names no subsystems; reactions are grouped by the subsystem or pathway that their identifiers have in BiGG, VMH, KEGG or MetaCyc, so a group may be only a fragment of its pathway.
The model names genes by KEGG entries, such as phar:NCTC13077_00612. These are probably homologs, not this organism's own genes.

1. Adp-Ribose Pyrophosphatase, EC 3.6.1.-, 3.6.1.13, 3.6.1.21
   ADPribose + H2O → ribose-5-phosphate + AMP + 2 H+  (cytosol)
   Genes: phar:NCTC13077_00612 or scc:Spico_1307

2. 5'-Inosinate phosphoribohydrolase, EC 3.2.2.12
   H2O + IMP ⇌ HYXN + ribose-5-phosphate  (cytosol)

3. Inosine:Phosphate Alpha-D-Ribosyltransferase, EC 2.4.2.1, 2.4.2.15
   HYXN + Ribose 1-phosphate → Inosine + Phosphate  (cytosol)
   Genes: phar:NCTC13077_00613

4. 5'-AMP nucleotidase, EC 3.1.3.5, 3.1.3.99
   H2O + IMP ⇌ Phosphate + Inosine  (cytosol)
   Genes: mdv:C5Q96_06450 or phar:NCTC13077_01612 or hhd:HBHAL_4447

5. Deoxyinosine:orthophosphate ribosyltransferase, EC 2.4.2.1, 2.4.2.4
   HYXN + deoxyribose-1-phosphate → Deoxyinosine + Phosphate  (cytosol)
   Genes: phar:NCTC13077_00613

6. Hypoxanthine Phosphoribosyltransferase, EC 2.4.2.8
   PRPP + HYXN → PPi + H+ + IMP  (cytosol)
   Genes: phar:NCTC13077_00496

7. IMP dehydrogenase, EC 1.1.1.205
   H2O + NAD + IMP ⇌ NADH + H+ + XMP  (cytosol)
   Genes: phar:NCTC13077_00567 or bcel:BcellWH2_01895

8. Xanthosine 5'-Phosphate Phosphohydrolase, EC 3.1.3.5
   H2O + XMP → Phosphate + Xanthosine  (cytosol)
   Genes: mdv:C5Q96_06450 or phar:NCTC13077_01612 or hhd:HBHAL_4447

9. Gmp Synthetase, EC 6.3.4.1, 6.3.5.2
   ATP + NH3 + XMP → PPi + AMP + 3 H+ + GMP  (cytosol)
   Genes: ped:ING2D1G_0335

10. Guanylate Kinase, EC 2.7.4.8
   GMP + ATP + H+ ⇌ ADP + GDP  (cytosol)
   Genes: ped:ING2D1G_0588

11. 5'-AMP nucleotidase, EC 3.1.3.5
   H2O + GMP ⇌ Phosphate + Guanosine  (cytosol)
   Genes: mdv:C5Q96_06450 or phar:NCTC13077_01612 or hhd:HBHAL_4447

12. GMP synthase, EC 6.3.5.2
   H2O + ATP + L-Glutamine + XMP → PPi + AMP + L-Glutamate + 3 H+ + GMP  (cytosol)
   Genes: ped:ING2D1G_0335

13. 3.6.4.9-RXN, EC 3.6.1.15, 3.6.1.3, 3.6.1.5
   H2O + ATP → ADP + Phosphate + H+  (cytosol)
   Genes: dvl:Dvul_0060 or phar:NCTC13077_00022 or saf:SULAZ_1426 or cbut:ATN24_16790 or aaxa:NCTC10138_00241 or baci:B1NLA3E_19555

14. 2'-Deoxyinosine-5'-triphosphate pyrophosphohydrolase, EC 3.6.1.-, 3.6.1.19
   dITP + H2O → dIMP + PPi + 2 H+  (cytosol)
   Genes: pbq:C3V37_07720 or cst:CLOST_0588 or phar:NCTC13077_00654 or ntr:B0W44_04475

15. XTP pyrophosphohydrolase, EC 3.6.1.-, 3.6.1.19, 3.6.1.66
   XTP + H2O → XMP + PPi + 2 H+  (cytosol)
   Genes: pbq:C3V37_07720 or cst:CLOST_0588 or phar:NCTC13077_00654 or ntr:B0W44_04475

16. GTP diphosphohydrolase (diphosphate-forming), EC 3.6.1.19, 3.6.1.8
   H2O + GTP → PPi + 2 H+ + GMP  (cytosol)
   Genes: pbq:C3V37_07720 or cst:CLOST_0588 or phar:NCTC13077_00654 or ntr:B0W44_04475

17. Inosine 5'-triphosphate pyrophosphohydrolase, EC 3.6.1.-, 3.6.1.19, 3.6.1.8
   H2O + ITP → IMP + PPi + 2 H+  (cytosol)
   Genes: pbq:C3V37_07720 or cst:CLOST_0588 or phar:NCTC13077_00654 or ntr:B0W44_04475

18. Deoxyguanosine:orthophosphate ribosyltransferase, EC 2.4.2.1, 2.4.2.4
   Guanine + deoxyribose-1-phosphate → Deoxyguanosine + Phosphate  (cytosol)
   Genes: phar:NCTC13077_00613

19. dGTP triphosphohydrolase, EC 3.1.5.1
   H2O + dGTP ⇌ Triphosphate + Deoxyguanosine + H+  (cytosol)
   Genes: phar:NCTC13077_00947

20. Gtp Diphosphokinase, EC 2.7.6.5
   ATP + GTP ⇌ Guanosine 5'-triphosphate,3'-diphosphate + AMP + 2 H+  (cytosol)
   Genes: phar:NCTC13077_00729 or pjd:Pjdr2_5952

21. Guanosine-5'-Triphosphate,3'-Diphosphate Pyrophosphatase, EC 3.6.1.11, 3.6.1.40
   H2O + Guanosine 5'-triphosphate,3'-diphosphate → Phosphate + H+ + Guanosine 3',5'-bis(diphosphate)  (cytosol)
   Genes: phar:NCTC13077_01030 or tid:Thein_0147

22. Guanosine-3',5'-bis(diphosphate) 3'-pyrophosphohydrolase, EC 3.1.7.2
   Guanosine 3',5'-bis(diphosphate) + H2O → PPi + GDP  (cytosol)
   Genes: phar:NCTC13077_00729

23. 5'-Nucleotidase, EC 3.1.3.5
   H2O + AMP → Phosphate + Adenosine  (cytosol)
   Genes: mdv:C5Q96_06450 or phar:NCTC13077_01612 or hhd:HBHAL_4447

24. Purine Nucleoside Phosphorylase, EC 2.4.2.1
   Adenosine + Phosphate ⇌ Adenine + Ribose 1-phosphate  (cytosol)
   Genes: phar:NCTC13077_00613

25. Deoxyadenosine:orthophosphate ribosyltransferase, EC 2.4.2.1
   Adenine + deoxyribose-1-phosphate → Deoxyadenosine + Phosphate  (cytosol)
   Genes: phar:NCTC13077_00613

26. ATP:deoxyadenosine 5'-phosphotransferase, EC 2.7.1.76
   ATP + Deoxyadenosine ⇌ ADP + H+ + dAMP  (cytosol)

27. 2'-Deoxyadenosine 5'-monophosphate phosphohydrolase, EC 3.1.3.5
   dAMP + H2O → Phosphate + Deoxyadenosine  (cytosol)
   Genes: mdv:C5Q96_06450 or phar:NCTC13077_01612 or hhd:HBHAL_4447

28. Atp:Damp Phosphotransferase, EC 2.7.4.11, 2.7.4.3
   ATP + H+ + dAMP ⇌ ADP + dADP  (cytosol)
   Genes: phar:NCTC13077_01386

29. 2'-Deoxyadenosine 5'-diphosphate:oxidized-thioredoxin, EC 1.17.4.1
   ADP + trdrd ⇌ dADP + H2O + trdox  (cytosol)
   Genes: oat:OAN307_c37770

30. dATP:pyruvate 2-O-phosphotransferase, EC 2.7.1.40
   Phosphoenolpyruvate + H+ + dADP ⇌ Pyruvate + dATP  (cytosol)
   Genes: ped:ING2D1G_1580

31. GTP:pyruvate 2-O-phosphotransferase, EC 2.7.1.40
   GDP + Phosphoenolpyruvate + H+ ⇌ Pyruvate + GTP  (cytosol)
   Genes: ped:ING2D1G_1580

32. dATP:pyruvate O2-phosphotransferase, EC 2.7.1.40
   Phosphoenolpyruvate + H+ + dGDP ⇌ Pyruvate + dGTP  (cytosol)
   Genes: ped:ING2D1G_1580

33. 2'-Deoxyguanosine 5'-triphosphate diphosphohydrolase, EC 3.6.1.-, 3.6.1.19
   dGTP + H2O → PPi + 2 H+ + dGMP  (cytosol)
   Genes: pbq:C3V37_07720 or cst:CLOST_0588 or phar:NCTC13077_00654 or ntr:B0W44_04475

34. Dgmp Phosphotransferase, EC 2.7.4.12, 2.7.4.8
   dGMP + ATP + H+ ⇌ dGDP + ADP  (cytosol)
   Genes: ped:ING2D1G_0588

35. 2'-Deoxyguanosine 5'-diphosphate:oxidized-thioredoxin, EC 1.17.4.1
   GDP + trdrd ⇌ H2O + dGDP + trdox  (cytosol)
   Genes: oat:OAN307_c37770

36. 2'-Deoxyadenosine 5'-Triphosphate:Oxydized-Thioredoxin 2'-Oxidoreductase, EC 1.17.4.2
   ATP + trdrd ⇌ H2O + dATP + trdox  (cytosol)
   Genes: cace:CACET_c36640

37. 2'-Deoxyguanosine 5'-Triphosphate:Oxydized-Thioredoxin 2'-Oxidoreductase, EC 1.17.4.2
   GTP + trdrd ⇌ H2O + dGTP + trdox  (cytosol)
   Genes: cace:CACET_c36640

38. 2'-Deoxyguanosine 5'-monophosphate phosphohydrolase, EC 3.1.3.5
   H2O + dGMP → Phosphate + Deoxyguanosine  (cytosol)
   Genes: mdv:C5Q96_06450 or phar:NCTC13077_01612 or hhd:HBHAL_4447

39. ADENPRIBOSYLTRAN-RXN, EC 2.4.2.7, 2.4.2.8
   PRPP + Adenine → PPi + AMP + H+  (cytosol)
   Genes: phar:NCTC13077_00496 or phar:NCTC13077_00285

40. Xanthosine:Orthophosphate Ribosyltransferase, EC 2.4.2.-, 2.4.2.1
   XAN + Ribose 1-phosphate → Xanthosine + Phosphate  (cytosol)
   Genes: phar:NCTC13077_00613

41. Purine Nucleoside Phosphorylase, EC 2.4.2.1, 2.4.2.15
   Guanine + Ribose 1-phosphate → Guanosine + Phosphate  (cytosol)
   Genes: phar:NCTC13077_00613

42. Sulfate Adenylyltransferase, EC 2.7.7.4
   APS + PPi → Sulfate + ATP  (cytosol)
   Genes: nmv:NITMOv2_0338 or rpc:RPC_4017 or pmob:HG718_01310 or brk:CWS35_01960 or gak:X907_0578 or mgry:MSR1_17420

43. Adenylylsulfate Kinase, EC 2.7.1.25
   ATP + APS ⇌ 3-phosphoadenylylsulfate + ADP + H+  (cytosol)
   Genes: nmv:NITMOv2_0338 or rpc:RPC_4017 or pmob:HG718_01310 or brk:CWS35_01960 or gak:X907_0578 or mgry:MSR1_17420

44. APS:ATP adenylyltransferase, EC 2.7.7.53
   ATP + APS → AppppA + Sulfate + H+  (cytosol)
   Genes: tprf:A3L09_02280 or fgg:FSB75_12625

45. ADP:ATP adenylyltransferase, EC 2.7.7.53
   ATP + ADP → Phosphate + H+ + AppppA  (cytosol)
   Genes: tprf:A3L09_02280 or fgg:FSB75_12625

46. Adenylate Cyclase, Nucleus, EC 4.6.1.1
   ATP → cAMP + PPi + H+  (cytosol)
   Genes: swi:Swit_1235 or lfs:HFV01_24045 or aba:Acid345_2395 or msd:MYSTI_03959 or phar:NCTC13077_00903 or ter:Tery_3412 or arp:NIES39_E02730

47. Adenosine 3',5'-Phosphate 5'-Nucleotidohydrolase, Nucleus, EC 3.1.4.17, 3.1.4.53
   H2O + cAMP → AMP + H+  (cytosol)
   Genes: nkr:NKOR_07650 or eio:H9L01_08020

48. Guanylate Cyclase, Nucleus, EC 4.6.1.1, 4.6.1.2
   GTP → cGMP + PPi + H+  (cytosol)
   Genes: swi:Swit_1235 or lfs:HFV01_24045 or aba:Acid345_2395 or msd:MYSTI_03959 or phar:NCTC13077_00903 or ter:Tery_3412 or arp:NIES39_E02730

49. Phosphoribosylaminoimidazole-Succinocarboxamide Synthetase, EC 6.3.2.6
   5'-Phosphoribosyl-4-carboxy-5-aminoimidazole + ATP + L-Aspartate → SAICAR + ADP + Phosphate + 2 H+  (cytosol)
   Genes: phar:NCTC13077_01027

50. Diphosphate 5-Phospho-Alpha-D-Ribosyltransferase, EC 2.4.2.22, 2.4.2.7, 2.4.2.8
   PRPP + Guanine → PPi + H+ + GMP  (cytosol)
   Genes: phar:NCTC13077_00496 or phar:NCTC13077_00561 or phar:NCTC13077_00285

51. Xmp:Pyrophosphate Phosphoribosyltransferase, EC 2.4.2.22, 2.4.2.8
   PRPP + XAN → PPi + H+ + XMP  (cytosol)
   Genes: phar:NCTC13077_00496 or phar:NCTC13077_00561

52. Glutamine Ribosylpyrophosphate 5-Phosphate Amidotransferase, EC 2.4.2.14
   H2O + L-Glutamine + PRPP → PPi + L-Glutamate + H+ + 5-Phosphoribosylamine  (cytosol)
   Genes: aui:APT62_03485

53. Phosphoribosylglycinamide Synthetase, EC 6.3.4.13
   Glycine + 5-Phosphoribosylamine + ATP → GAR + ADP + Phosphate + H+  (cytosol)
   Genes: phar:NCTC13077_01022

54. Phosphoribosylglycinamide Formyltransferase, EC 2.1.2.2
   10-Formyltetrahydrofolate + GAR ⇌ H+ + Tetrahydrofolate + N-Formyl-GAR  (cytosol)
   Genes: phar:NCTC13077_01024

55. 10-Formyltetrahydrofolate:5'-phosphoribosyl-5-amino-4-, EC 2.1.2.3
   AICAR + 10-Formyltetrahydrofolate ⇌ FAICAR + Tetrahydrofolate  (cytosol)
   Genes: phar:NCTC13077_01023

56. IMP 1,2-hydrolase (decyclizing), EC 2.1.2.3, 3.5.4.10
   FAICAR → H2O + IMP  (cytosol)
   Genes: phar:NCTC13077_01023

57. Phosphoribosylformylglycinamidine Synthase, EC 6.3.5.3
   H2O + ATP + L-Glutamine + N-Formyl-GAR → ADP + Phosphate + L-Glutamate + H+ + 5'-Phosphoribosylformylglycinamidine  (cytosol)
   Genes: phar:NCTC13077_01589

58. Phosphoribosylformylglycinamidine Cyclo-Ligase, EC 6.3.3.1
   5'-Phosphoribosylformylglycinamidine + ATP ⇌ AIR + ADP + Phosphate + H+  (cytosol)
   Genes: phar:NCTC13077_01025 or bpro:PMF13cell1_05378

59. Adenylokinase, EC 2.7.4.3
   ATP + AMP + H+ ⇌ 2 ADP  (cytosol)
   Genes: phar:NCTC13077_01386

60. 5-carboxyamino-1-(5-phospho-D-ribosyl)imidazole carboxymutase, EC 5.4.99.18
   5'-Phosphoribosyl-4-carboxy-5-aminoimidazole → 5-phosphoribosyl-5-carboxyaminoimidazole + H+  (cytosol)
   Genes: phar:NCTC13077_01026

61. 1-(5'-Phosphoribosyl)-5-Amino-4-Imidazolecarboxamide:Pyrophosphate Phosphoribosyltransferase, EC 2.4.2.7
   5-Amino-4-imidazolecarboxyamide + PRPP → AICAR + PPi + H+  (cytosol)
   Genes: phar:NCTC13077_00285

Subsystem: Purine metabolism